Organism: Ananas comosus
Source: MapMan bin assignment (PLAZA 5.0)

NST-TPT group (38):
Aco021276, LOC109712258, LOC109709218, LOC109720304, LOC109711693, Aco011411, LOC109725659, LOC109711494, Aco007726, LOC109723991, LOC109719105, LOC109716537, LOC109713722, Aco009063, Aco001487, Aco017683, Aco009809, Aco023200, LOC109728450, LOC109719101, LOC109721617, Aco003469, Aco029835, Aco014337, LOC109725979,
Aco011141, LOC109707480, Aco025061, Aco022414, Aco026532, Aco008441, Aco000612, LOC109708117, Aco000479, Aco021272, LOC109719093, LOC109708138, LOC109720451

Nucleobase cation transporter (1):
- LOC109718022 (ureide permease 2-like)

Glutathione transporter (3):
LOC109709642, Aco003780, Aco014530

Transporter (11):
- Aco017786
- LOC109726987 (probable magnesium transporter NIPA6)
- Aco011314
- Aco025059
- LOC109710083 (probable magnesium transporter NIPA4)
- LOC109718185 (probable magnesium transporter NIPA6)
- Aco005767
- Aco013587
- LOC109711092 (probable magnesium transporter NIPA3)
- LOC109725405 (probable magnesium transporter NIPA2)
- LOC109723219 (probable magnesium transporter NIPA8)

Transporter (23):
Aco017491 LOC109708143 Aco021825 Aco014956 LOC109709478 Aco020542 Aco006247 LOC109720195 Aco010898 LOC109714439 LOC109727066 Aco008837 LOC109728592 Aco022173 LOC109711278 Aco000244 Aco031019 Aco016031 LOC109727853 LOC109707624 Aco010241 Aco021475 LOC109704522

Organic cation transporter (9):
- Aco026799
- Aco018829
- Aco004051
- Aco018163
- LOC109722417 (probable purine permease 4)
- Aco001259
- LOC109707266 (probable purine permease 11)
- LOC109712130 (purine permease 3-like)
- Aco027981

Transporter (7):
- Aco013547
- Aco027398
- LOC109725057 (thiamine-repressible mitochondrial transport protein THI74)
- Aco004691
- Aco018918
- Aco020935
- Aco029951

MapMan bin: Solute transport > carrier-mediated transport > DMT superfamily
Identifier: 24.2.1
Parent bin: Solute transport > carrier-mediated transport
Child terms with annotated genes: Solute transport > carrier-mediated transport > DMT superfamily > NST-TPT group (38); Solute transport > carrier-mediated transport > DMT superfamily > nucleobase cation transporter (UPS) (1); Solute transport > carrier-mediated transport > DMT superfamily > glutathione transporter (CLT) (3); Solute transport > carrier-mediated transport > DMT superfamily > solute transporter (NIPA) (11); Solute transport > carrier-mediated transport > DMT superfamily > solute transporter (UmamiT) (23); Solute transport > carrier-mediated transport > DMT superfamily > organic cation transporter (PUP) (9); Solute transport > carrier-mediated transport > DMT superfamily > solute transporter (TPPT) (7)
